External stimuli response > multi-stress
Amborella trichopoda, MapMan bin assignment (PLAZA 5.0)

Identifier: 26.12
Parent bin: External stimuli response
Child terms with annotated genes: External stimuli response > multi-stress > regulatory protein (TSPO) (1)

External stimuli response > multi-stress > regulatory protein (TSPO) (1):
ATR0796G004
